One subsystem of Path2Models BMID000000141823, a genome-scale metabolic model of Uncinocarpus reesii (strain UAMH 1704): 1 reaction and 2 genes.
The model assigns no subsystems; reactions are grouped by the KEGG pathway of their KEGG reaction, so a group may be only a fragment of its pathway. Arrows are two-way because the pipeline did not curate directions.

reaction | equation | compartment | EC | gene rule | PMID
beta-D-Glucosyl-2-coumarinate glucohydrolase | H2O + cis-beta-D-glucosyl-2-hydroxycinnamate ⇌ cis-2-coumarate + D-glucopyranose | intracellular | 3.2.1.21 | UREG_02075 or UREG_03593 | -

Subsystem: Phenylpropanoid biosynthesis